Protoporphyrin-IX biosynthesis in Mesorhizobium denitrificans

Class: Porphyrin-containing compound metabolism. Proteins placed by automatic annotation (unreviewed entries).

Sub-pathway: 5-aminolevulinate from glycine
Step 1 of 1: 5-aminolevulinate synthase (EC 2.3.1.37). Genes: hemA (DY251_13115, A0A371XD27)
  succinyl-CoA + glycine + H(+) = 5-aminolevulinate + CO2 + CoA [RHEA:12921]

Sub-pathway: coproporphyrinogen-III from 5-aminolevulinate
Step 1 of 4: porphobilinogen synthase (EC 4.2.1.24). Genes: DY251_17545 (A0A371X8U0)
  2 5-aminolevulinate = porphobilinogen + 2 H2O + H(+) [RHEA:24064]
Step 2 of 4: hydroxymethylbilane synthase (EC 2.5.1.61). Genes: hemC (DY251_06050, A0A371XH20)
  4 porphobilinogen + H2O = hydroxymethylbilane + 4 NH4(+) [RHEA:13185]
Step 4 of 4: uroporphyrinogen decarboxylase (EC 4.1.1.37). Genes: hemE (DY251_05795, A0A371XGX5)
  uroporphyrinogen III + 4 H(+) = coproporphyrinogen III + 4 CO2 [RHEA:19865]

Sub-pathway: protoporphyrinogen-IX from coproporphyrinogen-III (AdoMet route)
Step 1 of 1: coproporphyrinogen dehydrogenase (EC 1.3.98.3). Genes: hemN (DY251_04590, A0A371XI61)
  coproporphyrinogen III + 2 S-adenosyl-L-methionine = protoporphyrinogen IX + 2 5'-deoxyadenosine + 2 L-methionine + 2 CO2 [RHEA:15425]

Sub-pathway: protoporphyrinogen-IX from coproporphyrinogen-III (O2 route)
Step 1 of 1: coproporphyrinogen oxidase (EC 1.3.3.3). Genes: hemF (DY251_10795, A0A371XEG4)
  coproporphyrinogen III + O2 + 2 H(+) = protoporphyrinogen IX + 2 CO2 + 2 H2O [RHEA:18257]

Sub-pathway: protoporphyrin-IX from protoporphyrinogen-IX
Step 1 of 1. Genes: hemJ (DY251_05790, A0A371XGY5)
  protoporphyrinogen IX + 3 A = protoporphyrin IX + 3 AH2 [RHEA:62000]
